# Lipopolysaccharide biosynthesis - Pseudomonas iranensis
KEGG pathway pie00540
Organism: Pseudomonas iranensis (Prokaryotes > Bacteria > other Gammaproteobacteria > Pseudomonas)
Derived from the reference map by orthology, which does not show that the pathway is active here.
Only part of this genome's gene assignments is listed here.
Class: Metabolism > Glycan biosynthesis and metabolism

Lipopolysaccharide (LPS) is the major component of the outer membrane of Gram-negative bacteria consisting of three domains: a hydrophobic anchor called lipid A, a non-repeating core oligosaccharide (OS) and a repetitive glycan polymer called O-antigen or O-polysaccharide (O-PS). The enzymes for the biosynthesis of lipid A are well conserved among Gram-negative bacterial species. The core OS connecting lipid A with O-antigen is divided into inner and outer parts. Five core types, K-12 and R1-R4, are identified in Escherichia coli, with the common inner part composed of Kdo (ketodeoxyoctulosonic acid) and Hep (heptose) residues and the outer part made of various sugar residues. O-antigen is the most variable part used for serotyping of pathogenic Escherichia coli, where about 170 types are known. All three domains are involved in toxicity, pathogenicity, antimicrobial resistance and other activities.

KDO2-lipid A biosynthesis, Raetz pathway, LpxL-LpxM type (module M00060, partly present):
1) UDP-N-acetyl-alpha-D-glucosamine => UDP-3-O-(3-hydroxytetradecanoyl)-N-acetylglucosamine. (3R)-3-Hydroxytetradecanoyl-[acyl-carrier protein] + UDP-N-acetyl-alpha-D-glucosamine <=> Acyl-carrier protein + UDP-3-O-(3-hydroxytetradecanoyl)-N-acetylglucosamine (R04567, EC 2.3.1.129). Catalysed by UDP-N-acetylglucosamine acyltransferase: lpxA (HU724_006405).
2) UDP-3-O-(3-hydroxytetradecanoyl)-N-acetylglucosamine => UDP-3-O-(3-hydroxytetradecanoyl)-D-glucosamine. UDP-3-O-(3-hydroxytetradecanoyl)-N-acetylglucosamine + H2O <=> UDP-3-O-(3-hydroxytetradecanoyl)-D-glucosamine + Acetate (R04587, EC 3.5.1.108). Catalysed by UDP-3-O-[3-hydroxymyristoyl] N-acetylglucosamine deacetylase: lpxC (HU724_023225).
3) UDP-3-O-(3-hydroxytetradecanoyl)-D-glucosamine => UDP-2,3-bis(3-hydroxytetradecanoyl)glucosamine. UDP-3-O-(3-hydroxytetradecanoyl)-D-glucosamine + (3R)-3-Hydroxytetradecanoyl-[acyl-carrier protein] <=> UDP-2,3-bis(3-hydroxytetradecanoyl)glucosamine + Acyl-carrier protein (R04550, EC 2.3.1.191). Catalysed by UDP-3-O-[3-hydroxymyristoyl] glucosamine N-acyltransferase: lpxD (HU724_006395).
4) UDP-2,3-bis(3-hydroxytetradecanoyl)glucosamine => Lipid X. UDP-2,3-bis(3-hydroxytetradecanoyl)glucosamine + H2O <=> UMP + Lipid X (R04549, EC 3.6.1.54). Catalysed by UDP-2,3-diacylglucosamine hydrolase: lpxH (HU724_018165).
5) UDP-2,3-bis(3-hydroxytetradecanoyl)glucosamine + Lipid X => Lipid A disaccharide. UDP-2,3-bis(3-hydroxytetradecanoyl)glucosamine + Lipid X <=> UDP + Lipid A disaccharide (R04606, EC 2.4.1.182). Catalysed by lipid-A-disaccharide synthase: lpxB (HU724_006410).
6) Lipid A disaccharide => 2,3,2'3'-Tetrakis(3-hydroxytetradecanoyl)-D-glucosaminyl-1,6-beta-D-glucosamine 1,4'-bisphosphate. ATP + Lipid A disaccharide <=> ADP + 2,3,2'3'-Tetrakis(3-hydroxytetradecanoyl)-D-glucosaminyl-1,6-beta-D-glucosamine 1,4'-bisphosphate (R04657, EC 2.7.1.130). Catalysed by tetraacyldisaccharide 4'-kinase: lpxK (HU724_020880).
7) 2,3,2'3'-Tetrakis(3-hydroxytetradecanoyl)-D-glucosaminyl-1,6-beta-D-glucosamine 1,4'-bisphosphate => 3-Deoxy-D-manno-octulosonyl-lipid IV(A). 2,3,2'3'-Tetrakis(3-hydroxytetradecanoyl)-D-glucosaminyl-1,6-beta-D-glucosamine 1,4'-bisphosphate + CMP-3-deoxy-D-manno-octulosonate <=> 3-Deoxy-D-manno-octulosonyl-lipid IV(A) + CMP (R04658, EC 2.4.99.12). Catalysed by 3-deoxy-D-manno-octulosonic-acid transferase: waaA (HU724_003350).
8) 3-Deoxy-D-manno-octulosonyl-lipid IV(A) => KDO2-lipid IVA. 3-Deoxy-D-manno-octulosonyl-lipid IV(A) + CMP-3-deoxy-D-manno-octulosonate <=> KDO2-lipid IVA + CMP (R05074, EC 2.4.99.13). Catalysed by 3-deoxy-D-manno-octulosonic-acid transferase: waaA.
9) KDO2-lipid IVA => Lauroyl-KDO2-lipid IV(A). Dodecanoyl-[acyl-carrier protein] + KDO2-lipid IVA <=> Lauroyl-KDO2-lipid IV(A) + Acyl-carrier protein (R05146, EC 2.3.1.241). Catalysed by Kdo2-lipid IVA lauroyltransferase/acyltransferase: HU724_001060, HU724_009205.
10) Lauroyl-KDO2-lipid IV(A) => KDO2-lipid A. Reaction R05075.

Further reactions:
  1-Dephospho-KDO2-lipid A => 1-PEtN-KDO2-lipid A. Phosphatidylethanolamine + 1-Dephospho-KDO2-lipid A <=> Diacylglycerol + 1-PEtN-KDO2-lipid A (R12202, EC 2.7.8.43). Catalysed by lipid A ethanolaminephosphotransferase: HU724_007660.
  Lipid IVB => Deacyl-lipid IVB. Lipid IVB + H2O <=> Deacyl-lipid IVB + (R)-3-Hydroxymyristic acid (R12198, EC 3.1.1.-). Catalysed by lipid A 3-O-deacylase: HU724_023645.
  2,3,2'3'-Tetrakis(3-hydroxytetradecanoyl)-D-glucosaminyl-1,6-beta-D-glucosamine 1,4'-bisphosphate => Deacyl-lipid IVA. 2,3,2'3'-Tetrakis(3-hydroxytetradecanoyl)-D-glucosaminyl-1,6-beta-D-glucosamine 1,4'-bisphosphate + H2O <=> Deacyl-lipid IVA + (R)-3-Hydroxymyristic acid (R12199, EC 3.1.1.-). Catalysed by lipid A 3-O-deacylase: HU724_023645.
  KDO2-lipid A => KDO2-lipid A 1-(2-aminoethyl diphosphate). Phosphatidylethanolamine + KDO2-lipid A <=> Diacylglycerol + KDO2-lipid A 1-(2-aminoethyl diphosphate) (R11555, EC 2.7.8.43). Catalysed by lipid A ethanolaminephosphotransferase: HU724_007660.
  KDO2-lipid A 1-(2-aminoethyl diphosphate) => KDO2-lipid A 1,4'-bis(2-aminoethyl diphosphate). Phosphatidylethanolamine + KDO2-lipid A 1-(2-aminoethyl diphosphate) <=> Diacylglycerol + KDO2-lipid A 1,4'-bis(2-aminoethyl diphosphate) (R11557, EC 2.7.8.43). Catalysed by lipid A ethanolaminephosphotransferase: HU724_007660.
  KDO2-lipid A => (S)-2-Hydroxymyristate-modified lipid A. KDO2-lipid A + 2-Oxoglutarate + Oxygen <=> (S)-2-Hydroxymyristate-modified lipid A + Succinate + CO2 (R12210, EC 1.14.11.-). Catalysed by beta-hydroxylase: HU724_007790, lpxO (HU724_014770).
  Octadecanoyl-[acyl-carrier protein] + H. pylori KDO2-lipid IVA <=> Stearoyl-KDO2-lipid IVA + Acyl-carrier protein (R12193, EC 2.3.1.-). Catalysed by Kdo2-lipid IVA lauroyltransferase/acyltransferase: HU724_001060, HU724_009205.
  3-Deoxy-D-manno-octulosonyl-lipid IV(A) + CMP-3-deoxy-D-manno-octulosonate <=> Di[3-deoxy-D-manno-octulosonyl]-lipid IV(A) + CMP (R06285, EC 2.4.99.13). Catalysed by 3-deoxy-D-manno-octulosonic-acid transferase: waaA.

Other genes on the map:
  waaC (HU724_003230): lipopolysaccharide heptosyltransferase I [K02841; EC 2.4.99.23]
  waaF (HU724_003225): lipopolysaccharide heptosyltransferase II [K02843; EC 2.4.99.24]
  HU724_003235: glycosyltransferase family 4 protein [K02844; EC 2.4.1.-]
  rfaP (HU724_003240): lipopolysaccharide core heptose(I) kinase RfaP [K02848; EC 2.7.1.235]
